Other glycan degradation - Catellatospora sp. IY07-71
KEGG pathway cati00511
Organism: Catellatospora sp. IY07-71 (Prokaryotes > Bacteria > Actinomycetota > Catellatospora)
Projected from a reference pathway through KEGG orthologs, so not all of it need apply to this organism.
Class: Metabolism > Glycan biosynthesis and metabolism

## Genes
  lacZ_2 (CS0771_54630): beta-galactosidase [K01190; EC 3.2.1.23]
  lacZ_1 (CS0771_31490): beta-galactosidase [K01190; EC 3.2.1.23]
  CS0771_47280: hypothetical protein [K12373; EC 3.2.1.52]
  CS0771_58260: hypothetical protein [K12373; EC 3.2.1.52]
  CS0771_26470: beta-hexosaminidase [K12373; EC 3.2.1.52]
  CS0771_02080: beta-mannosidase [K01192; EC 3.2.1.25]
  CS0771_47100: large protein [K15923; EC 3.2.1.51]
  CS0771_34290: hypothetical protein [K15923; EC 3.2.1.51]
  CS0771_39290: large protein [K15923; EC 3.2.1.51]
  srfJ_1 (CS0771_60180): glucosylceramidase [K01201; EC 3.2.1.45]
  srfJ_2 (CS0771_66900): glucosylceramidase [K01201; EC 3.2.1.45]
